Organism: Acer truncatum
Source: MapMan bin assignment (PLAZA 5.0)

Core components (7):
Atru.chr7.1311, Atru.chr3.2648, Atru.chr2.217, Atru.chr1.3230, Atru.chr11.1180, Atru.chr5.117, Atru.chr2.13

Peripheral components (6):
Atru.chr6.1081, Atru.chr3.3993_Atru.chr3.3994, Atru.chr6.1045, Atru.chr2.1794, Atru.chr6.1005, Atru.chr4.269

MapMan bin: Protein biosynthesis > mRNA quality control > Exon Junction complex (EJC)
Identifier: 17.3.1
Parent bin: Protein biosynthesis > mRNA quality control
Child terms with annotated genes: Protein biosynthesis > mRNA quality control > Exon Junction complex (EJC) > core components (7); Protein biosynthesis > mRNA quality control > Exon Junction complex (EJC) > peripheral components (6)
